L-histidine degradation into L-glutamate in Pygoscelis adeliae

Class: Amino-acid degradation. Proteins placed by automatic annotation (unreviewed entries).

Sub-pathway: N-formimidoyl-L-glutamate from L-histidine
Step 1 of 3: histidine ammonia-lyase (EC 4.3.1.3). Genes: AS28_05586 (A0A093NKB2)
  L-histidine = trans-urocanate + NH4(+) [RHEA:21232]
Step 3 of 3: imidazolonepropionase (EC 3.5.2.7). Genes: AS28_05587 (A0A093R2I6)
  4-imidazolone-5-propanoate + H2O = N-formimidoyl-L-glutamate [RHEA:23660]

Not placed at a step:
Other members. Genes: AS28_12862 (A0A093NL18)
